A KEGG organism pathway
Organism: Haloplanus rubicundus CBA1112 (Prokaryotes > Archaea > Methanobacteriota > Haloplanus)
Genes are placed on KEGG's reference pathway by orthology. The organism may not use every step.

[Reactions]
  2-Hydroxy-2,4-pentadienoate => 4-Hydroxy-2-oxopentanoate. 2-Hydroxy-2,4-pentadienoate + H2O <=> 4-Hydroxy-2-oxopentanoate (R02601, EC 4.2.1.80). Catalysed by 2-keto-4-pentenoate hydratase: DU484_16225.
  4-Methylcatechol => 2-Hydroxy-5-methyl-cis,cis-muconic semialdehyde. 4-Methylcatechol + Oxygen <=> 2-Hydroxy-5-methyl-cis,cis-muconic semialdehyde (R05295, EC 1.13.11.2). Catalysed by catechol 2,3-dioxygenase: DU484_16160.
  2,3-Dihydroxytoluene => 2-Hydroxy-6-keto-2,4-heptadienoate. 2,3-Dihydroxytoluene + Oxygen <=> 2-Hydroxy-6-keto-2,4-heptadienoate (R04089, EC 1.13.11.2). Catalysed by catechol 2,3-dioxygenase: DU484_16160.

The pathway described above: Xylene degradation - Haloplanus rubicundus CBA1112
KEGG pathway haq00622
Class: Metabolism > Xenobiotics biodegradation and metabolism
